EMBL GEMs Marinomonas polaris DSM 16579: Cysteine Metabolism
Organism: Marinomonas polaris DSM 16579
12 reactions and 15 genes.
The model file names no subsystems; reactions are grouped by the subsystem or pathway that their identifiers have in BiGG, VMH, KEGG or MetaCyc, so a group may be only a fragment of its pathway.

reaction | equation | compartment | EC | gene rule | PMID
AMPTASECG: Alanyl aminopeptidase (cys-gly) | Cys-Gly + H2O -> L-Cysteine + Glycine | cytosol | 3.4.13.18 | WP_072837708.1 or WP_072839096.1 or WP_072841917.1 or WP_072842317.1 | -
CYSDSF: Cysteine desulfurase | L-Cysteine -> L-Alanine + Sulfur | cytosol | - | WP_072837708.1 | -
SADT2: Sulfate adenyltransferase | ATP + GTP + H2O + Sulfate -> Adenosine 5'-phosphosulfate + GDP + Phosphate + Diphosphate | cytosol | 2.7.7.4 | WP_072841835.1 | -
ADSK: Adenylyl-sulfate kinase | Adenosine 5'-phosphosulfate + ATP -> ADP + H+ + 3'-Phosphoadenylyl sulfate | cytosol | 2.7.1.25 | - | -
PAPSR: Phosphoadenylyl-sulfate reductase (thioredoxin) | 3'-Phosphoadenylyl sulfate + Reduced thioredoxin -> 2 H+ + Adenosine 3',5'-bisphosphate + Sulfite + Oxidized thioredoxin | cytosol | 1.8.4.8 | WP_072837847.1 or WP_072842076.1 | -
BPNT: 3',5'-bisphosphate nucleotidase | H2O + Adenosine 3',5'-bisphosphate -> AMP + Phosphate | cytosol | 3.1.3.7 | WP_072839297.1 | -
SULR: Sulfite reductase  NADPH2 | 5 H+ + 3 NADPH + Sulfite -> 3 H2O + Hydrogen sulfide + 3 NADP+ | cytosol | 1.8.1.2 | WP_072838533.1 | -
CYSS: Cysteine synthase | O-Acetyl-L-serine + Hydrogen sulfide -> Acetate + L-Cysteine + H+ | cytosol | 2.5.1.65 | WP_072839616.1 or WP_072839881.1 | -
PAPSR2: Phosphoadenylyl-sulfate reductase (glutaredoxin) | Glutaredoxin (reduced) + 3'-Phosphoadenylyl sulfate -> Glutaredoxin (oxidized) + 2 H+ + Adenosine 3',5'-bisphosphate + Sulfite | cytosol | 1.8.4.8 | WP_011978545.1 or WP_072841300.1 | -
SERAT: Serine O-acetyltransferase | Acetyl-CoA + L-Serine <-> O-Acetyl-L-serine + CoA | cytosol | 2.3.1.30 | WP_072841288.1 | -
SLCYSS: O-acetyl-L-serine sulfhydrylase | O-Acetyl-L-serine + Thiosulfate -> Acetate + S-Sulfo-L-cysteine | cytosol | 2.5.1.47 | WP_072839616.1 or WP_072841253.1 | -
SCYSSL: S-sulfo-L-cysteine sulfite lyase | 2 Reduced glutathione + S-Sulfo-L-cysteine -> L-Cysteine + Oxidized glutathione + H+ + Sulfite | cytosol | - | - | -